A KEGG organism pathway
Organism: Xanthomonas dyei (Prokaryotes > Bacteria > other Gammaproteobacteria > Xanthomonas)
Genes are placed on KEGG's reference pathway by orthology. The organism may not use every step.

Interactions and regulation (reference wiring, genes placed by orthology)
- Orthophosphate is linked to phoR (relation type not given).
- phoR activates phoB by phosphorylation.
- phoB induces expression of NYR95_14960 [ALP].
- Magnesium cation is linked to NYR95_21155 [phoQ] (relation type not given).
- NYR95_21155 [phoQ] activates NYR95_21160 [phoP] by phosphorylation.
- NYR95_21160 [phoP] induces expression of NYR95_23060 [phoN].
- Polymyxin B is linked to NYR95_21155 [phoQ] (relation type not given).
- creC activates creB by phosphorylation.
- NYR95_07930 [sdiA] activates NYR95_11940 [uvrY].
- L-Noradrenaline/L-Adrenaline activates NYR95_17570 [qseC].
- NYR95_17570 [qseC] activates NYR95_17575 [qseB] by phosphorylation.
- NYR95_17575 [qseB] induces expression of NYR95_11350 [fliC], NYR95_11135 [fliA] and motA/NYR95_11055 [motA].
- Potassium cation activates NYR95_04575 [kdpD].
- NYR95_04575 [kdpD] activates NYR95_04580 [kdpE] by phosphorylation.
- NYR95_04580 [kdpE] induces expression of kdpA, kdpB and kdpC.
- NYR95_20975 [desK] activates NYR95_20970 [desR] by phosphorylation.
- NYR95_18360 [tctE] activates NYR95_18365 [tctD] by phosphorylation.
- NYR95_08680 [glnD] activates NYR95_01160 [glnB]/NYR95_20765 [glnB].
- NYR95_01160 [glnB]/NYR95_20765 [glnB] activates NYR95_01170 [glnL].
- NYR95_01170 [glnL] activates ntrC by phosphorylation.
- ntrC induces expression of glnA/NYR95_13565 [glnA]/NYR95_13575 [glnA].
- Nitrogen is linked to NYR95_01170 [glnL] (relation type not given).
- NYR95_17025 [pilS] activates the complex of NYR95_17035 [pilR] + rpoN/NYR95_08020 [rpoN] by phosphorylation.
- The complex of NYR95_17035 [pilR] + rpoN/NYR95_08020 [rpoN] induces expression of NYR95_17080 [pilA]/NYR95_17090 [pilA]/NYR95_20160 [pilA].
- L-Noradrenaline/L-Adrenaline is linked to NYR95_17570 [qseC] (relation type not given).
- The complex of NYR95_16345 [pilJ] + NYR95_16340 [chpA] + NYR95_16350 [pilI] activates pilG and pilH/NYR95_16355 [pilH] by phosphorylation.
- The complex of NYR95_11025 [cheA]/NYR95_11120 [cheA]/NYR95_15460 [cheA] + NYR95_01660 [mcp] group (NYR95_01660 [mcp], NYR95_01945 [mcp], NYR95_03660 [mcp], NYR95_07615 [mcp], NYR95_09770 [mcp], NYR95_10190 [mcp], NYR95_10920 [mcp], NYR95_10940 [mcp], NYR95_10945 [mcp], NYR95_10950 [mcp], NYR95_10955 [mcp], NYR95_10960 [mcp], NYR95_10985 [mcp], NYR95_10990 [mcp], NYR95_11000 [mcp], NYR95_11005 [mcp], NYR95_11015 [mcp], NYR95_11020 [mcp], NYR95_11465 [mcp], NYR95_12340 [mcp], NYR95_13405 [mcp], NYR95_15465 [mcp], NYR95_16510 [mcp], NYR95_16970 [mcp], NYR95_18160 [mcp]) + NYR95_11040 [cheW] group (NYR95_11040 [cheW], NYR95_10930 [cheW], NYR95_13400 [cheW], NYR95_15470 [cheW]) activates cheY/NYR95_11030 [cheY], NYR95_07095 [cheB]/NYR95_10900 [cheB]/NYR95_15485 [cheB] and NYR95_11415 [cheV] by phosphorylation.
- NYR95_07095 [cheB]/NYR95_10900 [cheB]/NYR95_15485 [cheB] inhibits NYR95_01660 [mcp] group by demethylation.
- NYR95_07100 [cheR]/NYR95_10910 [cheR]/NYR95_15480 [cheR] activates NYR95_01660 [mcp] group by methylation.
- NYR95_16340 [chpA] activates NYR95_16335 [chpB] by phosphorylation.
- NYR95_16335 [chpB] inhibits NYR95_16345 [pilJ] by demethylation.
- NYR95_03695 [algZ] activates NYR95_03700 [algR] by phosphorylation.
- cis-11-Methyl-2-dodecenoic acid/12-Methyltetradecanoic acid is linked to NYR95_10850 [rpfC] (relation type not given).
- NYR95_10850 [rpfC] dissociates from NYR95_10855 [rpfF].
- NYR95_10450 [regB] activates NYR95_10445 [regA] by phosphorylation.
- NYR95_10445 [regA] induces expression of NYR95_09865 [CYC], petA, NYR95_13445 [CYTB], NYR95_13440 [CYC1], NYR95_07960 [cydA]/NYR95_12665 [cydA]/NYR95_19530 [cydA], cydB and cydX.
- flgM inhibits NYR95_11135 [fliA].

Genes
- phoR (NYR95_05895): phosphate regulon sensor histidine kinase PhoR [K07636; EC 2.7.13.3]
- phoB (NYR95_05900): phosphate regulon transcriptional regulator PhoB [K07657]
- NYR95_14960: alkaline phosphatase [K01077; EC 3.1.3.1]
- NYR95_21985: alkaline phosphatase D family protein [K01113; EC 3.1.3.1]
- pstS (NYR95_09335): phosphate ABC transporter substrate-binding protein PstS [K02040]
- pstS (NYR95_09340): phosphate ABC transporter substrate-binding protein PstS [K02040]
- NYR95_21155: sensor histidine kinase [K07637; EC 2.7.13.3]
- NYR95_21160: response regulator transcription factor [K07660]
- NYR95_23060: phosphatase PAP2 family protein [K09474; EC 3.1.3.2]
- NYR95_08090: DegQ family serine endoprotease [K04771; EC 3.4.21.107]
- creC (NYR95_15430): two-component system sensor histidine kinase CreC [K07641; EC 2.7.13.3]
- creB (NYR95_15435): two-component system response regulator CreB [K07663]
- NYR95_20340: efflux RND transporter periplasmic adaptor subunit [K07799]
- NYR95_20345: efflux RND transporter permease subunit [K07788]
- NYR95_20350: efflux RND transporter permease subunit [K07789]
- NYR95_00215: efflux transporter outer membrane subunit [K18323]
- NYR95_17570: ATP-binding protein [K07645; EC 2.7.13.3]
- NYR95_17575: response regulator transcription factor [K07666]
- NYR95_11350: flagellin [K02406]
- NYR95_11135: RNA polymerase sigma factor FliA [K02405]
- NYR95_11055: flagellar motor protein [K02556]
- motA (NYR95_19335): flagellar motor stator protein MotA [K02556]
- NYR95_04575: sensor histidine kinase KdpD [K07646; EC 2.7.13.3]
- NYR95_04580: response regulator transcription factor [K07667]
- kdpA (NYR95_04560): potassium-transporting ATPase subunit KdpA [K01546]
- kdpB (NYR95_04565): potassium-transporting ATPase subunit KdpB [K01547; EC 7.2.2.6]
- kdpC (NYR95_04570): potassium-transporting ATPase subunit KdpC [K01548]
- NYR95_18360: sensor histidine kinase N-terminal domain-containing protein [K07649; EC 2.7.13.3]
- NYR95_18365: response regulator transcription factor [K07774]
- NYR95_20505: COX15/CtaA family protein [K02259; EC 1.17.99.9]
- dnaA (NYR95_00005): chromosomal replication initiator protein DnaA [K02313]
- mprF (NYR95_08375): bifunctional lysylphosphatidylglycerol flippase/synthetase MprF [K14205; EC 2.3.2.3]
- NYR95_20395: M15 family metallopeptidase [K08641; EC 3.4.13.22]
- NYR95_06855: D-alanyl-D-alanine carboxypeptidase family protein [K07260; EC 3.4.17.14]
- NYR95_03695: histidine kinase [K08082; EC 2.7.13.3]
- NYR95_03700: LytTR family DNA-binding domain-containing protein [K08083]
- NYR95_21320: ATP-binding cassette domain-containing protein [K09697; EC 7.2.2.4]
- NYR95_21315: ABC transporter permease [K09696]
- NYR95_11940: response regulator [K07689]
- NYR95_07930: LuxR family transcriptional regulator [K07782]
- csrA (NYR95_10180): carbon storage regulator CsrA [K03563]
- NYR95_16040: beta-lactamase family protein [K01467; EC 3.5.2.6]
- NYR95_20975: sensor histidine kinase [K07778; EC 2.7.13.3]
- NYR95_20970: response regulator transcription factor [K07693]
- NYR95_08655: spore coat U domain-containing protein [K27078]
- NYR95_08670: spore coat U domain-containing protein [K27078]
- NYR95_08645: fimbria/pilus periplasmic chaperone [K07346]
- NYR95_08665: molecular chaperone [K07346]
- NYR95_08660: fimbria/pilus outer membrane usher protein [K07347]
- NYR95_08680: [protein-PII] uridylyltransferase [K00990; EC 2.7.7.59]
- NYR95_01160: P-II family nitrogen regulator [K04751]
- NYR95_20765: P-II family nitrogen regulator [K04751]
- NYR95_01170: ATP-binding protein [K07708; EC 2.7.13.3]
- ntrC (NYR95_01175): nitrogen regulation protein NR(I) [K07712]
- glnA (NYR95_01155): type I glutamate--ammonia ligase [K01915; EC 6.3.1.2]
- NYR95_13565: glutamine synthetase family protein [K01915; EC 6.3.1.2]
- NYR95_13575: glutamine synthetase family protein [K01915; EC 6.3.1.2]
- NYR95_01205: acetyl-CoA C-acetyltransferase [K00626; EC 2.3.1.9]
- NYR95_08240: thiolase family protein [K00626; EC 2.3.1.9]
- NYR95_18285: dicarboxylate/amino acid:cation symporter [K11103]
- NYR95_17025: HAMP domain-containing histidine kinase [K02668; EC 2.7.13.3]
- NYR95_17035: sigma-54 dependent transcriptional regulator [K02667]
- NYR95_08020: RNA polymerase factor sigma-54 [K03092]
- rpoN (NYR95_11320): RNA polymerase factor sigma-54 [K03092]
- NYR95_17080: pilin [K02650]
- NYR95_17090: pilin [K02650]
- NYR95_20160: pilin [K02650]
- NYR95_07100: protein-glutamate O-methyltransferase CheR [K00575; EC 2.1.1.80]
- NYR95_10910: chemotaxis protein CheR [K00575; EC 2.1.1.80]
- NYR95_15480: SAM-dependent methyltransferase [K00575; EC 2.1.1.80]
- NYR95_01660: methyl-accepting chemotaxis protein [K03406]
- NYR95_01945: methyl-accepting chemotaxis protein [K03406]
- NYR95_03660: methyl-accepting chemotaxis protein [K03406]
- NYR95_07615: methyl-accepting chemotaxis protein [K03406]
- NYR95_09770: methyl-accepting chemotaxis protein [K03406]
- NYR95_10190: PAS domain-containing methyl-accepting chemotaxis protein [K03406]
- NYR95_10920: methyl-accepting chemotaxis protein [K03406]
- NYR95_10940: Cache 3/Cache 2 fusion domain-containing protein [K03406]
- NYR95_10945: methyl-accepting chemotaxis protein [K03406]
- NYR95_10950: methyl-accepting chemotaxis protein [K03406]
- NYR95_10955: methyl-accepting chemotaxis protein [K03406]
- NYR95_10960: methyl-accepting chemotaxis protein [K03406]
- NYR95_10985: methyl-accepting chemotaxis protein [K03406]
- NYR95_10990: methyl-accepting chemotaxis protein [K03406]
- NYR95_11000: methyl-accepting chemotaxis protein [K03406]
- NYR95_11005: methyl-accepting chemotaxis protein [K03406]
- NYR95_11015: methyl-accepting chemotaxis protein [K03406]
- NYR95_11020: methyl-accepting chemotaxis protein [K03406]
- NYR95_11465: methyl-accepting chemotaxis protein [K03406]
- NYR95_12340: Cache 3/Cache 2 fusion domain-containing protein [K03406]
- NYR95_13405: methyl-accepting chemotaxis protein [K03406]
- NYR95_15465: methyl-accepting chemotaxis protein [K03406]
- NYR95_16510: methyl-accepting chemotaxis protein [K03406]
- NYR95_16970: methyl-accepting chemotaxis protein [K03406]
- NYR95_18160: methyl-accepting chemotaxis protein [K03406]
- NYR95_11040: chemotaxis protein CheW [K03408]
- NYR95_10930: chemotaxis protein CheW [K03408]
- NYR95_13400: chemotaxis protein CheW [K03408]
- NYR95_15470: chemotaxis protein CheW [K03408]
- NYR95_11025: chemotaxis protein CheA [K03407; EC 2.7.13.3]
- NYR95_11120: chemotaxis protein CheA [K03407; EC 2.7.13.3]
- NYR95_15460: chemotaxis protein CheA [K03407; EC 2.7.13.3]
- NYR95_11030: response regulator [K03413]
- cheY (NYR95_11130): chemotaxis response regulator CheY [K03413]
- NYR95_07095: chemotaxis protein CheB [K03412; EC 3.1.1.61, 3.5.1.44]
- NYR95_10900: chemotaxis response regulator protein-glutamate methylesterase [K03412; EC 3.1.1.61, 3.5.1.44]
- NYR95_15485: chemotaxis response regulator protein-glutamate methylesterase [K03412; EC 3.1.1.61, 3.5.1.44]
- NYR95_11415: chemotaxis protein CheV [K03415]
- NYR95_16345: methyl-accepting chemotaxis protein [K02660]
- NYR95_16350: chemotaxis protein CheW [K02659]
- NYR95_16340: Hpt domain-containing protein [K06596]
- pilG (NYR95_16360): twitching motility response regulator PilG [K02657]
- pilH (NYR95_06355): twitching motility response regulator PilH [K02658]
- NYR95_16355: response regulator [K02658]
- NYR95_16335: chemotaxis protein [K06597]
- NYR95_16330: chemotaxis protein CheW [K06598]
- NYR95_09795: response regulator [K13589]
- NYR95_11310: sigma-54 dependent transcriptional regulator [K10941]
- NYR95_10850: ATP-binding protein [K10715; EC 2.7.13.3]
- crp (NYR95_02930): cAMP-activated global transcriptional regulator CRP [K10914]
- NYR95_10855: crotonase/enoyl-CoA hydratase family protein [K13816]
- NYR95_10450: ATP-binding protein [K15011; EC 2.7.13.3]
- NYR95_10445: response regulator transcription factor [K15012]
- petA (NYR95_13450): ubiquinol-cytochrome c reductase iron-sulfur subunit [K00411; EC 7.1.1.8]
- NYR95_13445: cytochrome bc complex cytochrome b subunit [K00412]
- NYR95_13440: cytochrome c1 [K00413]
- NYR95_09865: c-type cytochrome [K08738]
- NYR95_07960: cytochrome ubiquinol oxidase subunit I [K00425; EC 7.1.1.7]
- NYR95_12665: cytochrome ubiquinol oxidase subunit I [K00425; EC 7.1.1.7]
- NYR95_19530: cytochrome ubiquinol oxidase subunit I [K00425; EC 7.1.1.7]
- cydB (NYR95_07965): cytochrome d ubiquinol oxidase subunit II [K00426; EC 7.1.1.7]
- cydB (NYR95_12670): cytochrome d ubiquinol oxidase subunit II [K00426; EC 7.1.1.7]
- cydB (NYR95_19535): cytochrome d ubiquinol oxidase subunit II [K00426; EC 7.1.1.7]
- cydX (NYR95_12675): cytochrome bd-I oxidase subunit CydX [K00424; EC 7.1.1.7]
- NYR95_18240: TolC family outer membrane protein [K12340]
- NYR95_14185: polysaccharide export protein [K01991]
- NYR95_12005: low molecular weight phosphotyrosine protein phosphatase [K25307; EC 3.1.3.48]
- NYR95_00785: pectinesterase family protein [K01051; EC 3.1.1.11]
- NYR95_12840: putative acyl-CoA thioester hydrolase [K01051; EC 3.1.1.11]
- NYR95_00140: glycoside hydrolase family 5 protein [K01179; EC 3.2.1.4]
- NYR95_00150: glycoside hydrolase family 5 protein [K01179; EC 3.2.1.4]
- NYR95_00155: glycoside hydrolase family 5 protein [K01179; EC 3.2.1.4]
- NYR95_03665: cellulase family glycosylhydrolase [K01179; EC 3.2.1.4]
- NYR95_13800: glycoside hydrolase family 9 protein [K01179; EC 3.2.1.4]
- NYR95_17290: glycoside hydrolase family 6 protein [K19668; EC 3.2.1.91]
- NYR95_06620: FecR domain-containing protein [K07165]
- flgM (NYR95_11425): flagellar biosynthesis anti-sigma factor FlgM [K02398]

Compounds on the reference map, across all species
Oxygen; Orthophosphate; L-Glutamate; D-Glucose; Manganese; Oxaloacetate; Zinc cation; Succinate; L-Aspartate; L-Glutamine; Copper; Nitrite; D-Glucose 6-phosphate; Fumarate; (S)-Malate; Citrate; Acetoacetate; CO; Potassium cation; Nitrate; Hydrogen; Nickel; Magnesium cation; Ubiquinone; Nitric oxide; L-Noradrenaline; Nitrogen; L-Adrenaline; Menaquinone; L-Fucose; Trimethylamine N-oxide; Bacitracin; Tetrathionate; (3R)-3-Hydroxydodecanoyl-[acyl-carrier protein]; 2-Demethylmenaquinone; Fe-enterobactin; Vancomycin; Lead; Polymyxin B; N-(3-(S)-Hydroxybutyryl)homoserine lactone; 3-Hydroxy-palmitic acid methyl ester; Ramoplanin A2; Colistin sulfate; Fe3+; AI-2; 3',5'-Cyclic diGMP; CAI-1; 12-Methyltetradecanoic acid; cis-11-Methyl-2-dodecenoic acid; AIP-1; CSP; AIP-2; AIP-3; AIP-4; AgrD1 peptide

The pathway described above: Two-component system - Xanthomonas dyei
KEGG pathway xdy02020
Class: Environmental Information Processing > Signal transduction

Two-component signal transduction systems enable bacteria to sense, respond, and adapt to changes in their environment or in their intracellular state. Each two-component system consists of a sensor protein-histidine kinase (HK) and a response regulator (RR). In the prototypical two-component pathway, the sensor HK phosphorylates its own conserved His residue in response to a signal(s) in the environment. Subsequently, the phosphoryl group of HK is transferred onto a specific Asp residue on the RR. The activated RR can then effect changes in cellular physiology, often by regulating gene expression. Two-component pathways thus often enable cells to sense and respond to stimuli by inducing changes in transcription.

Related pathways
- Oxidative phosphorylation; Peptidoglycan biosynthesis; Nitrogen metabolism; Bacterial chemotaxis; Flagellar assembly; Bacterial secretion system
